# Fructose and mannose metabolism - Legionella oakridgensis
KEGG pathway lok00051
Organism: Legionella oakridgensis (Prokaryotes > Bacteria > other Gammaproteobacteria > Legionella)
Projected from a reference pathway through KEGG orthologs, so not all of it need apply to this organism.
Class: Metabolism > Carbohydrate metabolism

[GDP-Man biosynthesis, Fru-6P => GDP-Man (module M01000, complete in this genome)]
(1) D-Fructose 6-phosphate <=> D-Mannose 6-phosphate. D-Mannose 6-phosphate <=> D-Fructose 6-phosphate (R00772, EC 5.3.1.8). Catalysed by mannose-1-phosphate guanylyltransferase / mannose-6-phosphate isomerase: Loa_02931.
(2) D-Mannose 6-phosphate <=> D-Mannose 1-phosphate (R01818, EC 5.4.2.8). Catalysed by phosphomannomutase / phosphoglucomutase: Loa_00702.
(3) D-Mannose 1-phosphate => GDP-mannose. GTP + D-Mannose 1-phosphate <=> Diphosphate + GDP-mannose (R00885, EC 2.7.7.13). Catalysed by mannose-1-phosphate guanylyltransferase / mannose-6-phosphate isomerase: Loa_02931.

[Further reactions]
  D-Fructose 6-phosphate => D-Fructose 1,6-bisphosphate. ATP + D-Fructose 6-phosphate <=> ADP + D-Fructose 1,6-bisphosphate (R00756, EC 2.7.1.11). Catalysed by ATP-dependent phosphofructokinase / diphosphate-dependent phosphofructokinase: pfkA (Loa_00925).
  D-Fructose 6-phosphate <=> D-Fructose 1,6-bisphosphate. Diphosphate + D-Fructose 6-phosphate <=> Orthophosphate + D-Fructose 1,6-bisphosphate (R00764, EC 2.7.1.90). Catalysed by ATP-dependent phosphofructokinase / diphosphate-dependent phosphofructokinase: pfkA.
  D-Fructose 1,6-bisphosphate <=> D-Glyceraldehyde 3-phosphate. D-Fructose 1,6-bisphosphate <=> Glycerone phosphate + D-Glyceraldehyde 3-phosphate (R01068, EC 4.1.2.13). Catalysed by fructose-bisphosphate aldolase, class I: fba (Loa_00782).
  D-Glyceraldehyde 3-phosphate <=> Glycerone phosphate (R01015, EC 5.3.1.1). Catalysed by triosephosphate isomerase (TIM): tpiA (Loa_02732).
  D-Fructose 1-phosphate <=> Glycerone phosphate + D-Glyceraldehyde (R02568, EC 4.1.2.13). Catalysed by fructose-bisphosphate aldolase, class I: fba.

[Modules complete in this genome]
  GDP-Man biosynthesis, Fru-6P => GDP-Man (M01000)
